A KEGG organism pathway
Organism: Kibdelosporangium phytohabitans (Prokaryotes > Bacteria > Actinomycetota > Kibdelosporangium)
Genes are placed on KEGG's reference pathway by orthology. The organism may not use every step.

Reactions
- L-Tryptophan => L-Formylkynurenine. L-Tryptophan + Oxygen <=> L-Formylkynurenine (R00678, EC 1.13.11.11). Catalysed by tryptophan 2,3-dioxygenase: AOZ06_33170.
- 3-Hydroxy-L-kynurenine => 3-Hydroxyanthranilate. 3-Hydroxy-L-kynurenine + H2O <=> 3-Hydroxyanthranilate + L-Alanine (R02668, EC 3.7.1.3). Catalysed by kynureninase: AOZ06_24255.
- 2-Aminomuconate semialdehyde => 2-Aminomuconate. 2-Aminomuconate semialdehyde + NAD+ + H2O <=> 2-Aminomuconate + H+ + NADH (R03889, EC 1.2.1.32). Catalysed by aminomuconate-semialdehyde/2-hydroxymuconate-6-semialdehyde dehydrogenase: AOZ06_35745.
- 5-Hydroxy-L-tryptophan => Serotonin. 5-Hydroxy-L-tryptophan <=> Serotonin + CO2 (R02701, EC 4.1.1.28). Catalysed by aromatic-L-amino-acid/L-tryptophan decarboxylase: AOZ06_08735, AOZ06_21715, AOZ06_21970.
- L-Tryptophan => Tryptamine. L-Tryptophan <=> Tryptamine + CO2 (R00685, EC 4.1.1.105, 4.1.1.28). Catalysed by aromatic-L-amino-acid/L-tryptophan decarboxylase: AOZ06_08735, AOZ06_21715, AOZ06_21970.
- L-Tryptophan => Indole. L-Tryptophan + H2O <=> Indole + Pyruvate + Ammonia (R00673, EC 4.1.99.1). Catalysed by tryptophanase: AOZ06_19335.
- 2-Aminophenol => 2-Aminophenoxazin-3-one. 4 2-Aminophenol + 3 Oxygen <=> 2 2-Aminophenoxazin-3-one + 6 H2O (R00074, EC 1.10.3.4). Catalysed by o-aminophenol oxidase: AOZ06_18215.
- 3-Hydroxyanthranilate => Cinnavalininate. 2 3-Hydroxyanthranilate + 4 Oxygen <=> Cinnavalininate + 2 Superoxide + 2 Hydrogen peroxide + 2 H+ (R02670, EC 1.11.1.21, 1.11.1.6). Catalysed by catalase: AOZ06_08560, AOZ06_39330; catalase-peroxidase: AOZ06_22030, AOZ06_39825.
- Indole-3-acetaldehyde => Indole-3-acetate. Indole-3-acetaldehyde + NAD+ + H2O <=> Indole-3-acetate + NADH + H+ (R02678, EC 1.2.1.3). Catalysed by aldehyde dehydrogenase (NAD+): AOZ06_11325, AOZ06_48655.
- (Indol-3-yl)acetamide => Indole-3-acetate. (Indol-3-yl)acetamide + H2O <=> Indole-3-acetate + Ammonia (R03096, EC 3.5.1.4). Catalysed by amidase: AOZ06_07950, AOZ06_09355, AOZ06_09685, AOZ06_16700, AOZ06_17165, AOZ06_17685, AOZ06_29075, AOZ06_34505, amiE (AOZ06_38745).
- 3-Indoleacetonitrile => (Indol-3-yl)acetamide. (Indol-3-yl)acetamide <=> 3-Indoleacetonitrile + H2O (R04020, EC 4.2.1.84). Catalysed by nitrile hydratase subunit alpha: AOZ06_41875; nitrile hydratase subunit beta: AOZ06_41880, AOZ06_41885.
- L-Formylkynurenine => Formylanthranilate. L-Formylkynurenine + H2O <=> Formylanthranilate + L-Alanine (R03936, EC 3.7.1.3). Catalysed by kynureninase: AOZ06_24255.
- L-Kynurenine => Anthranilate. L-Kynurenine + H2O <=> Anthranilate + L-Alanine (R00987, EC 3.7.1.3). Catalysed by kynureninase: AOZ06_24255.
- 2-Oxoadipate => Glutaryl-CoA. 2-Oxoadipate + CoA + NAD+ <=> Glutaryl-CoA + CO2 + NADH + H+ (R01933, EC 1.2.1.-). Catalysed by dihydrolipoyl dehydrogenase: AOZ06_09525, AOZ06_13360.
- Glutaryl-CoA => Crotonoyl-CoA. Glutaryl-CoA + Electron-transferring flavoprotein <=> Crotonoyl-CoA + Reduced electron-transferring flavoprotein + CO2 (R02488, EC 1.3.8.6). Catalysed by glutaryl-CoA dehydrogenase: AOZ06_28500, AOZ06_47345.
- Crotonoyl-CoA => (S)-3-Hydroxybutanoyl-CoA. (S)-3-Hydroxybutanoyl-CoA <=> Crotonoyl-CoA + H2O (R03026, EC 4.2.1.17). Catalysed by enoyl-CoA hydratase: AOZ06_45830, AOZ06_50170; 3-hydroxyacyl-CoA dehydrogenase / enoyl-CoA hydratase / 3-hydroxybutyryl-CoA epimerase: AOZ06_15185.
- (S)-3-Hydroxybutanoyl-CoA => Acetoacetyl-CoA. (S)-3-Hydroxybutanoyl-CoA + NAD+ <=> Acetoacetyl-CoA + NADH + H+ (R01975, EC 1.1.1.35). Catalysed by 3-hydroxyacyl-CoA dehydrogenase / enoyl-CoA hydratase / 3-hydroxybutyryl-CoA epimerase: AOZ06_15185.
- Acetoacetyl-CoA => Acetyl-CoA. 2 Acetyl-CoA <=> CoA + Acetoacetyl-CoA (R00238, EC 2.3.1.9). Catalysed by acetyl-CoA C-acetyltransferase: AOZ06_06185, AOZ06_15180, AOZ06_31295, AOZ06_31300, AOZ06_42510, AOZ06_46100, AOZ06_52455.
- 5-Hydroxykynurenine => 5-Hydroxykynurenamine. 5-Hydroxykynurenamine + CO2 <=> 5-Hydroxykynurenine (R04909, EC 4.1.1.28). Catalysed by aromatic-L-amino-acid/L-tryptophan decarboxylase: AOZ06_08735, AOZ06_21715, AOZ06_21970.
- 5-Hydroxyindoleacetaldehyde => 5-Hydroxyindoleacetate. 5-Hydroxyindoleacetaldehyde + NAD+ + H2O <=> 5-Hydroxyindoleacetate + H+ + NADH (R04903, EC 1.2.1.3). Catalysed by aldehyde dehydrogenase (NAD+): AOZ06_11325, AOZ06_48655.

Compounds on the reference map, across all species
Acetyl-CoA; L-Tryptophan; Anthranilate; 2-Oxoadipate; L-Kynurenine; Indolepyruvate; Acetoacetyl-CoA; Tryptamine; Indole; Glutaryl-CoA; 3-Hydroxyanthranilate; Indole-3-acetaldehyde; 5-Hydroxy-L-tryptophan; Serotonin; Crotonoyl-CoA; Indole-3-acetate; Indole-3-ethanol; N-Acetylserotonin; 7,8-Dihydroxykynurenate; (S)-3-Hydroxybutanoyl-CoA; 7,8-Dihydro-7,8-dihydroxykynurenate; 4-(2-Aminophenyl)-2,4-dioxobutanoate; Melatonin; 4-Hydroxy-2-quinolinecarboxylic acid; 2-Aminophenol; 2-Aminophenoxazin-3-one; N-Acetylisatin; 2-Aminomuconate; N-Acetylindoxyl; Xanthurenic acid; (Indol-3-yl)acetamide; L-Formylkynurenine; 2,3-Dihydroxyindole; Indole-3-acetaldehyde oxime; 3-Indoleacetonitrile; 3-Hydroxy-L-kynurenine; (Indol-3-yl)glycolaldehyde; gamma-Oxalocrotonate; 2-Formylaminobenzaldehyde; Quinolinate; 2-Aminomuconate semialdehyde; 2-Amino-3-carboxymuconate semialdehyde; 5-Hydroxyindoleacetaldehyde; 5-Hydroxyindoleacetate; 3-Hydroxykynurenamine; 4,8-Dihydroxyquinoline; 5-Hydroxykynurenamine; 4,6-Dihydroxyquinoline; Cinnavalininate; 5-(3'-Carboxy-3'-oxopropenyl)-4,6-dihydroxypicolinate; Formyl-N-acetyl-5-methoxykynurenamine; 6-Hydroxymelatonin; 3-Methylindolepyruvate; 4-(2-Amino-3-hydroxyphenyl)-2,4-dioxobutanoate; 5-Hydroxyindolepyruvate; Formyl-5-hydroxykynurenamine; 5-Hydroxy-N-formylkynurenine; 5-Hydroxykynurenine; 4-(2-Amino-5-hydroxyphenyl)-2,4-dioxobutanoate; Formylanthranilate; 5-(2'-Formylethyl)-4,6-dihydroxypicolinate; 5-(2'-Carboxyethyl)-4,6-dihydroxypicolinate; 5-(3'-Carboxy-3'-oxopropyl)-4,6-dihydroxypicolinate; Indoxyl; 5-Methoxytryptamine; 5-Methoxyindoleacetate; 6-Hydroxykynurenate; 8-Methoxykynurenate; 3-Methoxyanthranilate; 5-Hydroxyindoleacetylglycine; 3-Methyldioxyindole; 2-Formaminobenzoylacetate; Glucobrassicin; N-Methylserotonin; N-Methyltryptamine; Skatole; Picolinic acid; Indolylmethylthiohydroximate; Indolylmethyl-desulfoglucosinolate; S-(Indolylmethylthiohydroximoyl)-L-cysteine; N-Hydroxyl-tryptamine; (R)-(Indol-3-yl)lactate; 2-Oxoindole-3-acetate

The pathway described above: Tryptophan metabolism - Kibdelosporangium phytohabitans
KEGG pathway kphy00380
Class: Metabolism > Amino acid metabolism

Related pathways
- Glycolysis / Gluconeogenesis; Benzoate degradation; Phenylalanine, tyrosine and tryptophan biosynthesis; Aminobenzoate degradation; Nicotinate and nicotinamide metabolism
